Clusters of the STRING functional association network
Organism: Felis catus

Amino acid transport across the plasma membrane, and Glutamate:sodium symporter activity: SLC3A1, SLC7A8, SLC1A3, SLC1A5, SLC38A3, SLC1A6, SLC7A5, SLC7A6, SLC13A4, SLC7A1, SLC3A2, SLC15A1, SLC7A10, SLC5A11, SLC38A2, SLC1A1, M3WWV9_FELCA, SLC22A15, SLC7A7, SLC36A3, SLC9B2, SLC25A20, SLC6A14, MNT, SLC25A34, SLC6A1, SLC25A29, SLC1A4, SLC43A2, SLC6A13, SLC2A6, SLC36A1, SLC38A1, SLC36A4, SLC38A4, SLC2A1, SLC1A2, SLC2A2, SLC2A3, SLC1A7, LOC101101211, SLC5A1, SLC7A9, SLC38A5
L-amino acid transport, and Sugar/inositol transporter: SLC3A1, SLC7A8, SLC1A3, SLC1A5, SLC38A3, SLC1A6, SLC7A5, SLC7A6, SLC13A4, SLC7A1, SLC3A2, SLC7A10, SLC5A11, SLC38A2, SLC1A1, M3WWV9_FELCA, SLC7A7, SLC36A3, SLC6A14, MNT, SLC1A4, SLC43A2, SLC2A6, SLC36A1, SLC38A1, SLC36A4, SLC38A4, SLC2A1, SLC1A2, SLC2A2, SLC2A3, SLC1A7, LOC101101211, SLC5A1, SLC7A9, SLC38A5
L-amino acid transport: SLC3A1, SLC7A8, SLC1A3, SLC1A5, SLC38A3, SLC1A6, SLC7A5, SLC7A1, SLC3A2, SLC38A2, SLC1A1, M3WWV9_FELCA, SLC7A7, SLC36A3, SLC6A14, SLC43A2, SLC36A1, SLC38A1, SLC36A4, SLC38A4, SLC2A1, SLC1A2, SLC2A2, SLC2A3, SLC1A7, LOC101101211, SLC5A1, SLC7A9, SLC38A5
L-amino acid transport: SLC3A1, SLC7A8, SLC1A3, SLC1A5, SLC38A3, SLC1A6, SLC7A5, SLC7A1, SLC3A2, SLC38A2, SLC1A1, M3WWV9_FELCA, SLC7A7, SLC6A14, SLC43A2, SLC38A1, SLC38A4, SLC1A2, SLC2A3, SLC1A7, LOC101101211, SLC7A9, SLC38A5
Amino acid import across plasma membrane, and Glutamine transport: SLC7A8, SLC1A3, SLC1A5, SLC7A5, SLC7A1, SLC3A2, SLC38A2, SLC1A1, SLC7A7, SLC43A2, SLC38A1, SLC38A4, SLC1A2, SLC2A3, SLC1A7
Leucine import across plasma membrane, and Sodium:dicarboxylate symporter family: SLC7A8, SLC1A5, SLC7A5, SLC7A1, SLC3A2, SLC1A1
Astrocytic Glutamate-Glutamine Uptake And Metabolism, and Regulation of leucine import: SLC7A7, SLC43A2, SLC38A1, SLC1A2, SLC1A7
Mixed, incl. Reuptake of GABA, and Oligopeptide transporter: SLC15A1, SLC22A15, SLC9B2, SLC25A34, SLC6A1, SLC6A13
Organic cation transmembrane transporter activity, and Sodium:dicarboxylate symporter activity: SLC5A7, SLC22A2, SLC25A16, SLC13A5, SLC38A11, SLC44A1, SLC44A2, SLC22A1, SLC44A3, SLC22A16, SLC22A5, SLC7A4, SLC22A3, SLC23A3, SLC44A5
Choline transmembrane transporter activity, and Histamine uptake: SLC5A7, SLC44A1, SLC44A2, SLC22A3, SLC44A5
Mixed, incl. Sodium:dicarboxylate symporter activity, and Amine transport: SLC25A16, SLC13A5, SLC38A11, SLC22A16, SLC7A4, SLC23A3
Mixed, incl. Proton-coupled monocarboxylate transport, and Transport of organic anions: SLC22A20P, SLC16A6, SLCO3A1, SLC22A6, SLC16A2, SLC15A2, SLC47A1, LOC101084751, SLCO4C1, LACTB, SLCO1C1, SLC16A7, SLC16A1, ENSFCAP00000041262, SLCO4A1, FAM3B, SLC7A3, EMB, SLC25A18, SLC16A10, BSG, SLC22A8, SLC16A3
Mixed, incl. Organic anion transport, and Multidrug and toxic compound extrusion family, eukaryotic: SLC22A20P, SLCO3A1, SLC22A6, SLC15A2, SLC47A1, LOC101084751, LACTB, ENSFCAP00000041262, FAM3B, SLC7A3, SLC25A18, SLC22A8
Organic anion transport, and Oligopeptide transporter: SLC22A20P, SLCO3A1, SLC15A2, SLC47A1, SLC22A8
Proton-coupled monocarboxylate transport, and Thyroid hormone transmembrane transporter activity: SLC16A6, SLC16A2, SLCO4C1, SLCO1C1, SLC16A7, SLC16A1, SLCO4A1, EMB, SLC16A10, BSG, SLC16A3
Proton-coupled monocarboxylate transport: SLC16A7, SLC16A1, EMB, BSG, SLC16A3
Thyroid hormone transmembrane transporter activity, and Organic anion transporter polypeptide: SLC16A2, SLCO4C1, SLCO1C1, SLCO4A1, SLC16A10
Glucose:sodium symporter activity, and PRAME family: SLC5A4, LOC101091563, ZNF280B, SLC37A1, PRAME
ABC-type transporter activity, and Bile acid transmembrane transporter activity: ABCG4, SREBF1, ABCG2, ABCA1, ABCC12, SLC10A2, NR1H4, SLC51A, SLC10A1, ABCC1, ABCC6, SLC22A7, ABCC10, SLC28A3, ABCG1, ABCA13, ABCG5, SREBF2, CUTC, SCAP, ABCA6, SLC35F5, SLCO1B3, SLC51B, PLEKHD1, NPC2, LOC101095601, DDX56, NPC1, SLC12A6, SCARB1, ABCC11, ABCB1, SLC17A3, SLC7A2, ABCC5, SLC10A7, ABCA5, ENSFCAP00000050681, ABCB11, ABCA10, INSIG2, ABCG8
ABC-type transporter activity, and SREBP signaling pathway: ABCG4, SREBF1, ABCG2, ABCA1, ABCC12, ABCC1, ABCC6, ABCC10, ABCG1, ABCA13, ABCG5, SREBF2, CUTC, SCAP, ABCA6, NPC2, LOC101095601, DDX56, NPC1, SCARB1, ABCC11, ABCB1, ABCC5, ABCA5, ENSFCAP00000050681, ABCA10, INSIG2, ABCG8
Mixed, incl. ABC-type glutathione S-conjugate transporter activity, and ABC-2 type transporter: ABCG4, ABCG2, ABCC12, ABCC1, ABCC6, ABCC10, ABCA13, CUTC, ABCC11, ABCB1, ABCA5
Multi drug resistance-associated protein, and ABC-2 type transporter: ABCG4, ABCG2, ABCC1, CUTC, ABCC11, ABCB1
Cholesterol efflux, and SREBP signaling pathway: SREBF1, ABCA1, ABCG1, ABCG5, SREBF2, SCAP, NPC2, DDX56, NPC1, SCARB1, ABCC5, INSIG2, ABCG8
ABC-2 type transporter, and NPC1-like: ABCG1, ABCG5, DDX56, SCARB1, ABCG8
SREBP signaling pathway, and NPC1-like: SREBF1, SREBF2, SCAP, NPC2, NPC1, INSIG2
Mixed, incl. Bile acid transmembrane transporter activity, and Nucleoside recognition: SLC10A2, NR1H4, SLC51A, SLC10A1, SLC22A7, SLC28A3, SLC35F5, SLCO1B3, SLC51B, PLEKHD1, SLC12A6, SLC17A3, SLC7A2, SLC10A7, ABCB11
Bile acid secretion, and Thyroid hormone receptor: NR1H4, SLC51A, SLCO1B3, SLC51B, ABCB11
Mixed, incl. Nucleoside recognition, and Hypotonic salinity response: SLC28A3, SLC35F5, SLC12A6, SLC17A3, SLC10A7
Fructose transmembrane transport, and Extrinsic component of Golgi membrane: SLC2A11, HID1, SLC2A8, SLC50A1, RNF214
DNA replication-independent chromatin assembly, and Histone H4: HAT1, TLK1, UBN1, CABIN1, TLK2, ASF1B, ASF1A, NASP, ENSFCAP00000041747, ENSFCAP00000059417, HIRA
Mixed, incl. Chloride channel regulator activity, and Phosphate ion transport: FLVCR1, SLC5A2, SLC34A1, KCNH4, WNK3, SLC20A1, SLC12A3, BSND, CLCNKA, PLXDC2, SLC2A9, XPR1, OXSR1, SLC22A13, MSN, SLC5A12, SLC17A1, SLC12A1, SLC9A3R2, LOC102901021, EMP2, SLC26A6, SLC34A3, SLC37A4, CNTD1, SLC17A2, KLHL2, ENSFCAP00000030776, SLC20A2, KLHL3, GOPC, RDX, SLC34A2, SLC9A3R1, MYO10, SLC26A9, CFTR, KCNJ1, ANO1, SLC13A1, SLC9A3, PLSCR4, LOC101099651, PDZK1, ADGRG2, WNK1, EZR, WNK2, NREP, CLIC5, TM4SF1, WNK4
Mixed, incl. Sodium-coupled phosphate cotransporters, and Ezrin/radixin/moesin: FLVCR1, SLC34A1, SLC20A1, SLC2A9, XPR1, SLC22A13, MSN, SLC5A12, SLC17A1, SLC9A3R2, LOC102901021, SLC34A3, SLC37A4, SLC17A2, SLC20A2, GOPC, RDX, SLC34A2, SLC9A3R1, MYO10, SLC26A9, CFTR, ANO1, SLC13A1, SLC9A3, PDZK1, ADGRG2, EZR, CLIC5, TM4SF1
Mixed, incl. Sodium-coupled phosphate cotransporters, and Urate transport: FLVCR1, SLC34A1, SLC20A1, SLC2A9, XPR1, SLC22A13, SLC5A12, SLC17A1, LOC102901021, SLC34A3, SLC37A4, SLC17A2, SLC20A2, SLC34A2, SLC13A1, PDZK1
Mixed, incl. Na+/Pi-cotransporter, and Urate transport: SLC34A1, SLC2A9, SLC22A13, SLC5A12, SLC17A1, LOC102901021, SLC34A3, SLC17A2, SLC34A2, SLC13A1, PDZK1
Na+/Pi-cotransporter, and Sialic acid transport: SLC34A1, SLC22A13, SLC34A3, SLC17A2, SLC34A2
Formation of Senescence-Associated Heterochromatin Foci (SAHF), and Regulation of chromatin organization: TLK1, UBN1, CABIN1, TLK2, ASF1A, HIRA
Phosphate transport, and Phosphate ion transmembrane transporter activity: FLVCR1, SLC20A1, XPR1, SLC37A4, SLC20A2
Mixed, incl. Ezrin/radixin/moesin, and EBP50, C-terminal: MSN, SLC9A3R2, GOPC, RDX, SLC9A3R1, MYO10, CFTR, SLC9A3, EZR, CLIC5, TM4SF1
Ezrin/radixin/moesin, and EBP50, C-terminal: MSN, RDX, SLC9A3R1, EZR, CLIC5
Mixed, incl. Potassium channel inhibitor activity, and Amino acid permease N-terminal: SLC5A2, KCNH4, WNK3, SLC12A3, BSND, CLCNKA, PLXDC2, OXSR1, SLC12A1, EMP2, SLC26A6, CNTD1, KLHL2, ENSFCAP00000030776, KLHL3, KCNJ1, PLSCR4, LOC101099651, WNK1, WNK2, NREP, WNK4
